Organism: Secale cereale
Source: MapMan bin assignment (PLAZA 5.0)

Genes assigned to this bin (4):
GWHGASIY030913, GWHGASIY030915, GWHGASIY031095, GWHGASIY031097

MapMan bin: Cell cycle organisation > mitosis and meiosis > chromosome segregation > kinetochore proteins > NDC80 outer kinetochore complex > component NUF2
Identifier: 13.3.2.3.2.2
Parent bin: Cell cycle organisation > mitosis and meiosis > chromosome segregation > kinetochore proteins > NDC80 outer kinetochore complex
